GMP biosynthesis in Ignavigranum ruoffiae

Class: Purine metabolism. Proteins placed by automatic annotation (unreviewed entries).

Sub-pathway: GMP from XMP (L-Gln route)
Step 1 of 1: GMP synthase (glutamine-hydrolyzing) (EC 6.3.5.2). Genes: guaA (SAMN04488558_1117, A0A1H9G210)
  XMP + L-glutamine + ATP + H2O = GMP + L-glutamate + AMP + diphosphate + 2 H(+) [RHEA:11680]
